Pathway: Lysine biosynthesis - Hoeflea sp. IMCC20628
KEGG pathway hoe00300
Organism: Hoeflea sp. IMCC20628 (Prokaryotes > Bacteria > Alphaproteobacteria > Hoeflea)
Projected from a reference pathway through KEGG orthologs, so not all of it need apply to this organism.
Class: Metabolism > Amino acid metabolism

Lysine biosynthesis, succinyl-DAP pathway, aspartate => lysine (module M00016, complete in this genome)
Step 1: L-Aspartate => 4-Phospho-L-aspartate. ATP + L-Aspartate <=> ADP + 4-Phospho-L-aspartate (R00480, EC 2.7.2.4). Catalysed by aspartate kinase: IMCC20628_04609.
Step 2: 4-Phospho-L-aspartate => L-Aspartate 4-semialdehyde. L-Aspartate 4-semialdehyde + Orthophosphate + NADP+ <=> 4-Phospho-L-aspartate + NADPH + H+ (R02291, EC 1.2.1.11). Catalysed by aspartate-semialdehyde dehydrogenase: IMCC20628_04258.
Step 3: L-Aspartate 4-semialdehyde => (2S,4S)-4-Hydroxy-2,3,4,5-tetrahydrodipicolinate. L-Aspartate 4-semialdehyde + Pyruvate <=> (2S,4S)-4-Hydroxy-2,3,4,5-tetrahydrodipicolinate + H2O (R10147, EC 4.3.3.7). Catalysed by 4-hydroxy-tetrahydrodipicolinate synthase: IMCC20628_01151, IMCC20628_03099, IMCC20628_03170, IMCC20628_03320.
Step 4: (2S,4S)-4-Hydroxy-2,3,4,5-tetrahydrodipicolinate => 2,3,4,5-Tetrahydrodipicolinate. 2,3,4,5-Tetrahydrodipicolinate + NAD+ + H2O <=> (2S,4S)-4-Hydroxy-2,3,4,5-tetrahydrodipicolinate + NADH + H+ (R04198, EC 1.17.1.8). Catalysed by 4-hydroxy-tetrahydrodipicolinate reductase: IMCC20628_03936. Alternatively: 2,3,4,5-Tetrahydrodipicolinate + NADP+ + H2O <=> (2S,4S)-4-Hydroxy-2,3,4,5-tetrahydrodipicolinate + NADPH + H+ (R04199, EC 1.17.1.8). Catalysed by 4-hydroxy-tetrahydrodipicolinate reductase: IMCC20628_03936.
Step 5: 2,3,4,5-Tetrahydrodipicolinate => N-Succinyl-2-L-amino-6-oxoheptanedioate. Succinyl-CoA + 2,3,4,5-Tetrahydrodipicolinate + H2O <=> CoA + N-Succinyl-2-L-amino-6-oxoheptanedioate (R04365, EC 2.3.1.117). Catalysed by 2,3,4,5-tetrahydropyridine-2,6-dicarboxylate N-succinyltransferase: IMCC20628_03764.
Step 6: N-Succinyl-2-L-amino-6-oxoheptanedioate <=> N-Succinyl-LL-2,6-diaminoheptanedioate. N-Succinyl-LL-2,6-diaminoheptanedioate + 2-Oxoglutarate <=> N-Succinyl-2-L-amino-6-oxoheptanedioate + L-Glutamate (R04475, EC 2.6.1.17). Catalysed by acetylornithine/N-succinyldiaminopimelate aminotransferase: IMCC20628_03651.
Step 7: N-Succinyl-LL-2,6-diaminoheptanedioate => LL-2,6-Diaminoheptanedioate. N-Succinyl-LL-2,6-diaminoheptanedioate + H2O <=> Succinate + LL-2,6-Diaminoheptanedioate (R02734, EC 3.5.1.18). Catalysed by succinyl-diaminopimelate desuccinylase: IMCC20628_03766, IMCC20628_04141.
Step 8: LL-2,6-Diaminoheptanedioate <=> meso-2,6-Diaminoheptanedioate (R02735, EC 5.1.1.7). Catalysed by diaminopimelate epimerase: IMCC20628_04347, IMCC20628_04665.
Step 9: meso-2,6-Diaminoheptanedioate => L-Lysine. meso-2,6-Diaminoheptanedioate <=> L-Lysine + CO2 (R00451, EC 4.1.1.20). Catalysed by diaminopimelate decarboxylase: IMCC20628_04569.

Further reactions
- meso-2,6-Diaminoheptanedioate => UDP-N-acetylmuramoyl-L-alanyl-gamma-D-glutamyl-meso-2,6-diaminopimelate. ATP + UDP-N-acetylmuramoyl-L-alanyl-D-glutamate + meso-2,6-Diaminoheptanedioate <=> ADP + Orthophosphate + UDP-N-acetylmuramoyl-L-alanyl-gamma-D-glutamyl-meso-2,6-diaminopimelate (R02788, EC 6.3.2.13). Catalysed by UDP-N-acetylmuramoyl-L-alanyl-D-glutamate--2,6-diaminopimelate ligase: IMCC20628_00868.
- UDP-N-acetylmuramoyl-L-alanyl-gamma-D-glutamyl-meso-2,6-diaminopimelate => UDP-N-acetylmuramoyl-L-alanyl-D-glutamyl-6-carboxy-L-lysyl-D-alanyl-D-alanine. ATP + UDP-N-acetylmuramoyl-L-alanyl-gamma-D-glutamyl-meso-2,6-diaminopimelate + D-Alanyl-D-alanine <=> ADP + Orthophosphate + UDP-N-acetylmuramoyl-L-alanyl-D-glutamyl-6-carboxy-L-lysyl-D-alanyl-D-alanine (R04617, EC 6.3.2.10). Catalysed by UDP-N-acetylmuramoyl-tripeptide--D-alanyl-D-alanine ligase: IMCC20628_00869.
- L-Homoserine <=> L-Aspartate 4-semialdehyde. L-Homoserine + NAD+ <=> L-Aspartate 4-semialdehyde + NADH + H+ (R01773, EC 1.1.1.3). Catalysed by homoserine dehydrogenase: IMCC20628_01811.
- L-Homoserine <=> L-Aspartate 4-semialdehyde. L-Homoserine + NADP+ <=> L-Aspartate 4-semialdehyde + NADPH + H+ (R01775, EC 1.1.1.3). Catalysed by homoserine dehydrogenase: IMCC20628_01811.

Other genes on the map
- IMCC20628_03322: dihydrodipicolinate synthase/N-acetylneuraminate lyase [K21062; EC 3.5.4.22]

Modules complete in this genome
- Lysine biosynthesis, succinyl-DAP pathway, aspartate => lysine (M00016)
